A KEGG organism pathway
Organism: Halorientalis sp. IM1011 (Prokaryotes > Archaea > Methanobacteriota > Halorientalis)
Genes are placed on KEGG's reference pathway by orthology. The organism may not use every step.

[Reaction sequence 1 (genes listed for only part of it)]
1) GTP => 2,5-Diamino-6-(5-phospho-D-ribosylamino)pyrimidin-4(3H)-one. Reaction R00425. No gene is listed for this step.
2) 2,5-Diamino-6-(5-phospho-D-ribosylamino)pyrimidin-4(3H)-one => 2,5-Diamino-6-(5-phospho-D-ribitylamino)pyrimidin-4(3H)-one. 2,5-Diamino-6-(5-phospho-D-ribosylamino)pyrimidin-4(3H)-one + NADH + H+ <=> 2,5-Diamino-6-(5-phospho-D-ribitylamino)pyrimidin-4(3H)-one + NAD+ (R09375, EC 1.1.1.302). Catalysed by 2,5-diamino-6-(ribosylamino)-4(3H)-pyrimidinone 5'-phosphate reductase: BV210_15800. Alternatively: 2,5-Diamino-6-(5-phospho-D-ribosylamino)pyrimidin-4(3H)-one + NADPH + H+ <=> 2,5-Diamino-6-(5-phospho-D-ribitylamino)pyrimidin-4(3H)-one + NADP+ (R09376, EC 1.1.1.302). Catalysed by 2,5-diamino-6-(ribosylamino)-4(3H)-pyrimidinone 5'-phosphate reductase: BV210_15800.
3) 2,5-Diamino-6-(5-phospho-D-ribitylamino)pyrimidin-4(3H)-one => 5-Amino-6-(5'-phospho-D-ribitylamino)uracil. Reaction R09377. No gene is listed for this step.
4) 5-Amino-6-(5'-phospho-D-ribitylamino)uracil => 5-Amino-6-(1-D-ribitylamino)uracil. Reaction R07280. No gene is listed for this step.
5) New starting compound: D-Ribulose 5-phosphate => L-3,4-Dihydroxybutan-2-one 4-phosphate. D-Ribulose 5-phosphate <=> L-3,4-Dihydroxybutan-2-one 4-phosphate + Formate (R07281, EC 4.1.99.12). Catalysed by 3,4-dihydroxy 2-butanone 4-phosphate synthase: BV210_09070.
6) 5-Amino-6-(1-D-ribitylamino)uracil + L-3,4-Dihydroxybutan-2-one 4-phosphate => 6,7-Dimethyl-8-(D-ribityl)lumazine. 5-Amino-6-(1-D-ribitylamino)uracil + L-3,4-Dihydroxybutan-2-one 4-phosphate <=> 6,7-Dimethyl-8-(D-ribityl)lumazine + 2 H2O + Orthophosphate (R04457, EC 2.5.1.78). Catalysed by 6,7-dimethyl-8-ribityllumazine synthase: BV210_02725.
7) 6,7-Dimethyl-8-(D-ribityl)lumazine => Riboflavin. 2 6,7-Dimethyl-8-(D-ribityl)lumazine <=> Riboflavin + 5-Amino-6-(1-D-ribitylamino)uracil (R00066, EC 2.5.1.9). Catalysed by riboflavin synthase: BV210_10665.
8) Riboflavin => FMN. Reaction R00549. No gene is listed for this step.
9) FMN => FAD. ATP + FMN <=> Diphosphate + FAD (R00161, EC 2.7.7.2). Catalysed by FAD synthetase: BV210_02705.

[Further reactions]
- GTP => 2-Amino-5-formylamino-6-(5-phospho-D-ribosylamino)pyrimidin-4(3H)-one. GTP + 3 H2O <=> 2-Amino-5-formylamino-6-(5-phospho-D-ribosylamino)pyrimidin-4(3H)-one + 2 Orthophosphate (R07306, EC 3.5.4.29). Catalysed by GTP cyclohydrolase IIa: BV210_09450, BV210_14835.
- Riboflavin => FMN. CTP + Riboflavin <=> CDP + FMN (R08574, EC 2.7.1.161). Catalysed by riboflavin kinase, archaea type: BV210_09075.
- Dimethylallyl diphosphate => Dimethylallyl phosphate. Dimethylallyl diphosphate + H2O <=> Dimethylallyl phosphate + Orthophosphate (R12896, EC 3.6.1.-). Catalysed by ADP-ribose diphosphatase: BV210_10745, BV210_11900.

The pathway described above: Riboflavin metabolism - Halorientalis sp. IM1011
KEGG pathway hali00740
Class: Metabolism > Metabolism of cofactors and vitamins
